# Photosynthesis > calvin cycle > ribulose-1,5-bisphosphat carboxylase/oxygenase (RuBisCo) activity > RuBisCo assembly > assembly factor (RbcX)

Organism: Cenchrus purpureus
Source: MapMan bin assignment (PLAZA 5.0)

Genes assigned to this bin (6):
- GWHGAORA002171
- GWHGAORA006580
- GWHGAORA020153
- GWHGAORA036400
- GWHGAORA049192
- GWHGAORA050458

Identifier: 1.2.1.2.4
Parent bin: Photosynthesis > calvin cycle > ribulose-1,5-bisphosphat carboxylase/oxygenase (RuBisCo) activity > RuBisCo assembly
